7,8-dihydroneopterin triphosphate biosynthesis in Paenibacillus kribbensis

Class: Cofactor biosynthesis. Proteins placed by automatic annotation (unreviewed entries).

Sub-pathway: 7,8-dihydroneopterin triphosphate from GTP
Step 1 of 1: GTP cyclohydrolase I (EC 3.5.4.16). Genes: folE2 (B4V02_14060, A0A222WNZ0), folE (B4V02_21510, A0A222WSX9)
  GTP + H2O = 7,8-dihydroneopterin 3'-triphosphate + formate + H(+) [RHEA:17473]
